Cofactor and Prosthetic Group Biosynthesis in Psychroflexus sediminis DSM 19803
Subsystem of EMBL GEMs Psychroflexus sediminis DSM 19803, a genome-scale metabolic model of Psychroflexus sediminis DSM 19803. It holds 106 reactions and 87 genes.
The model file names no subsystems; reactions are grouped by the subsystem or pathway that their identifiers have in BiGG, VMH, KEGG or MetaCyc, so a group may be only a fragment of its pathway.

reaction | equation | compartment | EC | gene rule | PMID
ADCL: 4-aminobenzoate synthase | 4-amino-4-deoxychorismate => 4-Aminobenzoate + H+ + Pyruvate | cytosol | 4.1.3.38 | WP_093365743.1 | -
DHPS2: Dihydropteroate synthase | 4-Aminobenzoate + 6-hydroxymethyl-dihydropterin pyrophosphate => Dihydropteroate + Diphosphate | cytosol | 2.5.1.15 | WP_093365630.1 | -
DHFS: Dihydrofolate synthase | ATP + Dihydropteroate + L-Glutamate => ADP + 7,8-Dihydrofolate + H+ + Phosphate | cytosol | 6.3.2.17 | WP_093365370.1 or WP_093365630.1 | -
DHFR: Dihydrofolate reductase | 7,8-Dihydrofolate + H+ + NADPH <=> NADP+ + 5,6,7,8-Tetrahydrofolate | cytosol | 1.5.1.3 | WP_093367375.1 | -
DXPS: 1-deoxy-D-xylulose 5-phosphate synthase | Glyceraldehyde 3-phosphate + H+ + Pyruvate => CO2 + 1-deoxy-D-xylulose 5-phosphate | cytosol | 2.2.1.7 | WP_093368024.1 | -
PDX5PS: Pyridoxine 5'-phosphate synthase | 1-deoxy-D-xylulose 5-phosphate + NAD+ + O-Phospho-4-hydroxy-L-threonine => CO2 + H+ + 2 H2O + NADH + Pyridoxine 5'-phosphate + Phosphate | cytosol | - | WP_093365263.1 and WP_093367976.1 | -
PDX5POi: Pyridoxine 5'-phosphate oxidase | O2 + Pyridoxine 5'-phosphate => Hydrogen peroxide + Pyridoxal 5'-phosphate | cytosol | 1.4.3.5 | WP_093365712.1 or WP_093368165.1 | -
ALATA_D2: D-alanine transaminase | D-Alanine + Pyridoxal 5'-phosphate => Pyridoxamine 5'-phosphate + Pyruvate | cytosol | - | WP_093369632.1 | -
HYPOE: Hypothetical enyme | H2O + Pyridoxamine 5'-phosphate => Phosphate + Pyridoxamine | cytosol | 3.1.3.74 | - | -
PYAM5PO: Pyridoxamine 5'-phosphate oxidase | H2O + O2 + Pyridoxamine 5'-phosphate => Hydrogen peroxide + Ammonium + Pyridoxal 5'-phosphate | cytosol | 1.4.3.5 | WP_093365712.1 or WP_093368165.1 | -
ALATA_L2: Alanine transaminase | L-Alanine + Pyridoxal 5'-phosphate => Pyridoxamine 5'-phosphate + Pyruvate | cytosol | - | WP_093369632.1 | -
PYDXPP: Pyridoxal 5-phosphate phosphatase | H2O + Pyridoxal 5'-phosphate => Phosphate + Pyridoxal | cytosol | 3.1.3.74 | WP_093370268.1 | -
PYDXK: Pyridoxal kinase | ATP + Pyridoxal => ADP + H+ + Pyridoxal 5'-phosphate | cytosol | 2.7.1.35 | - | -
PDXPP: Pyridoxine 5-phosphate phosphatase | H2O + Pyridoxine 5'-phosphate => Phosphate + Pyridoxine | cytosol | 3.1.3.74 | WP_093370268.1 | -
ASP1DC: Aspartate 1-decarboxylase | L-Aspartate + H+ => Beta-Alanine + CO2 | cytosol | 4.1.1.15 | WP_093364096.1 or WP_093367697.1 | -
PANTS: Pantothenate synthase | Beta-Alanine + ATP + (R)-Pantoate => AMP + H+ + (R)-Pantothenate + Diphosphate | cytosol | 6.3.2.1 | WP_093364099.1 | -
PNTK: Pantothenate kinase | ATP + (R)-Pantothenate => D-4'-Phosphopantothenate + ADP + H+ | cytosol | 2.7.1.33 | WP_093364732.1 or WP_093368330.1 | -
PPNCL2: Phosphopantothenate-cysteine ligase | D-4'-Phosphopantothenate + CTP + L-Cysteine => N-((R)-4-Phosphopantothenoyl)-L-cysteine + CMP + H+ + Diphosphate | cytosol | 6.3.2.5 | WP_093366292.1 | -
PPCDC: Phosphopantothenoylcysteine decarboxylase | N-((R)-4-Phosphopantothenoyl)-L-cysteine + H+ => CO2 + Pantetheine 4'-phosphate | cytosol | 4.1.1.36 | WP_093366292.1 | -
PTPATi: Pantetheine-phosphate adenylyltransferase | ATP + H+ + Pantetheine 4'-phosphate => Dephospho-CoA + Diphosphate | cytosol | 2.7.7.3 | WP_093367839.1 | -
DPCOAK: Dephospho-CoA kinase | ATP + Dephospho-CoA => ADP + CoA + H+ | cytosol | 2.7.1.24 | WP_093366273.1 | -
ASPO4: L-aspartate oxidase | L-Aspartate + Menaquinone 8 => H+ + Iminoaspartate + Menaquinol 8 | cytosol | - | - | -
QULNS: Quinolinate synthase | Dihydroxyacetone phosphate + Iminoaspartate => 2 H2O + Phosphate + Quinolinate | cytosol | 2.5.1.72 | - | -
NNDPR: Nicotinate-nucleotide diphosphorylase (carboxylating) | 2 H+ + 5-Phospho-alpha-D-ribose 1-diphosphate + Quinolinate => CO2 + Nicotinate D-ribonucleotide + Diphosphate | cytosol | 2.4.2.19 | WP_093365606.1 | -
BTS2: Biotin synthase (ala-L producing) | L-Cysteine + Dethiobiotin => L-Alanine + Biotin + 2 H+ | cytosol | - | WP_093370195.1 | -
BTS3r: Biotin synthase | Dethiobiotin + 2 Sulfur <=> Biotin + Hydrogen sulfide | cytosol | 2.8.1.6 | - | -
BTS4: Biotin synthase | S-Adenosyl-L-methionine + Dethiobiotin + Sulfur => Biotin + 5'-Deoxyadenosine + H+ + L-Methionine | cytosol | 2.8.1.6 | WP_093370195.1 | -
5DOAN: 5'-deoxyadenosine nuclosidase | 5'-Deoxyadenosine + H2O => 5'-deoxyribose + Adenine | cytosol | - | - | -
DB4PS: 3,4-Dihydroxy-2-butanone-4-phosphate synthase | D-Ribulose 5-phosphate => 3,4-dihydroxy-2-butanone 4-phosphate + Formate + H+ | cytosol | 4.1.99.12 | WP_093369816.1 | -
RBFSa: Riboflavin synthase | 4-(1-D-Ribitylamino)-5-aminouracil + 3,4-dihydroxy-2-butanone 4-phosphate => 6,7-Dimethyl-8-(1-D-ribityl)lumazine + 2 H2O + Phosphate | cytosol | 2.5.1.78 | WP_093365260.1 or WP_093368173.1 or (WP_093365260.1 and WP_093368173.1) | -
RBFSb: Riboflavin synthase | 2 6,7-Dimethyl-8-(1-D-ribityl)lumazine => 4-(1-D-Ribitylamino)-5-aminouracil + Riboflavin | cytosol | 2.5.1.9 | WP_093368173.1 or (WP_093365260.1 and WP_093368173.1) | -
FLVR: Flavin reductase | H+ + NADPH + Riboflavin => NADP+ + Reduced riboflavin | cytosol | 1.5.1.41 | WP_093365940.1 | -
FLVRx: Flavin reductase (NAD) | H+ + NADH + Riboflavin => NAD+ + Reduced riboflavin | cytosol | 1.5.1.41 | WP_093365940.1 | -
RBFK: Riboflavin kinase | ATP + Riboflavin => ADP + FMN + H+ | cytosol | 2.7.1.26 | WP_093364176.1 | -
FMNAT: FMN adenylyltransferase | ATP + FMN + H+ => FAD + Diphosphate | cytosol | 2.7.7.2 | WP_093364176.1 | -
FMNRx: FMN reductase | FMN + H+ + NADH => Reduced FMN + NAD+ | cytosol | 1.5.1.42 | WP_093368608.1 | -
E4PD: Erythrose 4-phosphate dehydrogenase | D-Erythrose 4-phosphate + H2O + NAD+ <=> 4-Phospho-D-erythronate + 2 H+ + NADH | cytosol | 1.2.1.72 | WP_093367734.1 or WP_093367861.1 | -
PERD: Erythronate 4-phosphate (4per) dehydrogenase | 4-Phospho-D-erythronate + NAD+ <=> H+ + NADH + 2-Oxo-3-hydroxy-4-phosphobutanoate | cytosol | 1.1.1.290 | WP_093364387.1 | -
OHPBAT: O-Phospho-4-hydroxy-L-threonine:2-oxoglutarate aminotransferase | L-Glutamate + 2-Oxo-3-hydroxy-4-phosphobutanoate <=> 2-Oxoglutarate + O-Phospho-4-hydroxy-L-threonine | cytosol | 2.6.1.52 | WP_093368269.1 | -
OXGDC2: 2-oxoglutarate decarboxylase | 2-Oxoglutarate + H+ + Thiamine diphosphate => CO2 + Succinate semialdehyde-thiamin diphosphate anion | cytosol | 4.1.1.71 | WP_093365525.1 | -
SHCHCS2: 2-succinyl-6-hydroxy-2,4-cyclohexadiene 1-carboxylate synthase | Isochorismate + Succinate semialdehyde-thiamin diphosphate anion => 2-Succinyl-6-hydroxy-2,4-cyclohexadiene-1-carboxylate + Pyruvate + Thiamine diphosphate | cytosol | - | WP_093365525.1 | -
SUCBZS: O-succinylbenzoate-CoA synthase | 2-Succinyl-6-hydroxy-2,4-cyclohexadiene-1-carboxylate => H2O + O-Succinylbenzoate | cytosol | 4.2.1.113 | - | -
SUCBZL: O-succinylbenzoate-CoA ligase | ATP + CoA + O-Succinylbenzoate => AMP + Diphosphate + O-Succinylbenzoyl-CoA | cytosol | 6.2.1.26 | WP_093369115.1 | -
NPHS: Naphthoate synthase | O-Succinylbenzoyl-CoA => CoA + 1,4-Dihydroxy-2-naphthoate | cytosol | 4.1.3.36 | WP_093367693.1 | -
DHNAOT: 1,4-dihydroxy-2-naphthoate octaprenyltransferase | 1,4-Dihydroxy-2-naphthoate + All-trans-Octaprenyl diphosphate => 2-Demethylmenaquinone 8 + CO2 + H+ + Diphosphate | cytosol | - | WP_093368186.1 | -
DHNAOT4: 1,4-dihydroxy-2-naphthoate octaprenyltransferase | 1,4-Dihydroxy-2-naphthoate + H+ + All-trans-Octaprenyl diphosphate => 2-Demethylmenaquinol 8 + CO2 + Diphosphate | cytosol | 2.5.1.74 | WP_093368186.1 | -
AMMQLT8: S-adenosylmethione:2-demthylmenaquinole methyltransferase (menaquinone 8) | 2-Demethylmenaquinol 8 + S-Adenosyl-L-methionine => S-Adenosyl-L-homocysteine + H+ + Menaquinol 8 | cytosol | 2.1.1.163 | WP_093365156.1 or WP_093366058.1 | -
4HTHRS: 4-Hydroxy-L-threonine synthase | H2O + O-Phospho-4-hydroxy-L-threonine => 4-Hydroxy-L-threonine + Phosphate | cytosol | 4.2.3.1 | WP_093366076.1 | -
4HTHRK: 4-Hydroxy-L-threonine kinase | 4-Hydroxy-L-threonine + ATP => ADP + H+ + O-Phospho-4-hydroxy-L-threonine | cytosol | 2.7.1 | WP_093366074.1 | -
GDPDPK: GDP diphosphokinase | ATP + GDP => AMP + H+ + Guanosine 3',5'-bis(diphosphate) | cytosol | 2.7.6.5 | WP_093366191.1 | -
PPGPPDP: Guanosine-3',5'-bis(diphosphate) 3'-diphosphatase | H2O + Guanosine 3',5'-bis(diphosphate) => GDP + Diphosphate | cytosol | 3.1.7.2 | - | -
GLUCYS: Gamma-glutamylcysteine synthetase | ATP + L-Cysteine + L-Glutamate => ADP + Gamma-L-Glutamyl-L-cysteine + H+ + Phosphate | cytosol | 6.3.2.2 | - | -
GTHS: Glutathione synthetase | ATP + Gamma-L-Glutamyl-L-cysteine + Glycine => ADP + Reduced glutathione + H+ + Phosphate | cytosol | 6.3.2.3 | WP_093367061.1 | -
GTHOr: Glutathione oxidoreductase | Oxidized glutathione + H+ + NADPH <=> 2 Reduced glutathione + NADP+ | cytosol | 1.8.1.7 | - | -
GTHRDHpp: Glutathione hydralase (periplasmic) | Reduced glutathione + H2O => Cys-Gly + L-Glutamate | periplasm | 3.4.19, 3.4.19.13 | WP_093367928.1 | -
GTPCI: GTP cyclohydrolase I | GTP + H2O => 2-Amino-4-hydroxy-6-(erythro-1,2,3-trihydroxypropyl)dihydropteridine triphosphate + Formate + H+ | cytosol | 3.5.4.16 | WP_093366457.1 or WP_093368321.1 | -
DNTPPA: Dihydroneopterin triphosphate pyrophosphatase | 2-Amino-4-hydroxy-6-(erythro-1,2,3-trihydroxypropyl)dihydropteridine triphosphate + H2O => Dihydroneopterin monophosphate + H+ + Diphosphate | cytosol | 3.6.1.67 | WP_093368565.1 or WP_093369025.1 | -
DNMPPA: Dihydroneopterin monophosphate dephosphorylase | Dihydroneopterin monophosphate + H2O => Dihydroneopterin + Phosphate | cytosol | 3.6.1.- | WP_093368565.1 or WP_093369025.1 | -
DHNPA2r: Dihydroneopterin aldolase reversible | Dihydroneopterin <=> 6-hydroxymethyl dihydropterin + Glycolaldehyde | cytosol | 4.1.2.25 | WP_093369615.1 | -
HPPK2: 6-hydroxymethyl-dihydropterin pyrophosphokinase | 6-hydroxymethyl dihydropterin + ATP => 6-hydroxymethyl-dihydropterin pyrophosphate + AMP + H+ | cytosol | 2.7.6.3 | - | -
GTPCII2: GTP cyclohydrolase II (25drapp) | GTP + 3 H2O => 2,5-Diamino-6-(ribosylamino)-4-(3H)-pyrimidinone 5'-phosphate + Formate + 2 H+ + Diphosphate | cytosol | 3.5.4.25 | WP_093369816.1 | -
DHPPDA2: Diaminohydroxyphosphoribosylaminopryrimidine deaminase (25drapp) | 2,5-Diamino-6-(ribosylamino)-4-(3H)-pyrimidinone 5'-phosphate + H+ + H2O => 5-Amino-6-(5'-phosphoribosylamino)uracil + Ammonium | cytosol | 3.5.4.26 | WP_093366340.1 | -
APRAUR: 5-amino-6-(5-phosphoribosylamino)uracil reductase | 5-Amino-6-(5'-phosphoribosylamino)uracil + H+ + NADPH => 5-Amino-6-(5'-phosphoribitylamino)uracil + NADP+ | cytosol | 1.1.1.193 | WP_093366340.1 or (WP_093365260.1 and WP_093368173.1) | -
PMDPHT: Pyrimidine phosphatase | 5-Amino-6-(5'-phosphoribitylamino)uracil + H2O => 4-(1-D-Ribitylamino)-5-aminouracil + Phosphate | cytosol | 3.1.3.- | WP_093365260.1 and WP_093368173.1 | -
GTPDPK: GTP diphosphokinase | ATP + GTP => AMP + Guanosine 3'-diphosphate 5'-triphosphate + H+ | cytosol | 2.7.6.5 | WP_093366191.1 | -
GDPTPDP: Guanosine 3'-diphosphate 5'-triphosphate 3'-diphosphatase | Guanosine 3'-diphosphate 5'-triphosphate + H2O => GTP + Diphosphate | cytosol | 3.1.7.2 | - | -
ICHORS: Isochorismate synthase | Chorismate <=> Isochorismate | cytosol | 5.4.4.2 | WP_093365523.1 | -
IPDDI: Isopentenyl-diphosphate D-isomerase | Isopentenyl diphosphate <=> Dimethylallyl diphosphate | cytosol | 5.3.3.2 | WP_093370237.1 | -
DMATT: Dimethylallyltranstransferase | Dimethylallyl diphosphate + Isopentenyl diphosphate => Geranyl diphosphate + Diphosphate | cytosol | 2.5.1.1 | WP_093367192.1 or WP_093368394.1 | -
GRTT: Geranyltranstransferase | Geranyl diphosphate + Isopentenyl diphosphate => Farnesyl diphosphate + Diphosphate | cytosol | 2.5.1.10 | WP_093366881.1 or WP_093367192.1 or WP_093368394.1 | -
OCTDPS: Octaprenyl pyrophosphate synthase | Farnesyl diphosphate + 5 Isopentenyl diphosphate => All-trans-Octaprenyl diphosphate + 5 Diphosphate | cytosol | 2.5.1.90 | WP_093367192.1 | -
UDCPDPS: Undecaprenyl diphosphate synthase | Farnesyl diphosphate + 8 Isopentenyl diphosphate => 8 Diphosphate + Undecaprenyl diphosphate | cytosol | 2.5.1, 2.5.1.31, 2.5.1. | WP_093367980.1 | -
LIPOCT: Lipoyl(octanoyl) transferase | H+ + Octanoyl-ACP (n-C8:0ACP) => Acyl carrier protein + Octanoate (protein bound) | cytosol | - | WP_093366670.1 | -
LIPOS: Lipoate synthase | [4Fe-4S] iron-sulfur cluster + 2 S-Adenosyl-L-methionine + H+ + NAD+ + Octanoate (protein bound) => [2Fe-2S] iron-sulfur cluster + 2 5'-Deoxyadenosine + 2 Fe2+ + Lipoate (protein bound) + 2 L-Methionine + NADH | cytosol | - | WP_093367860.1 | -
BTS5: Biotin synthase | [2Fe-2S] iron-sulfur cluster + S-Adenosyl-L-methionine + Dethiobiotin => [2Fe-1S] desulfurated iron-sulfur cluster + Biotin + 5'-Deoxyadenosine + H+ + L-Methionine | cytosol | - | WP_093370195.1 | -
I2FE2SR: ISC [2Fe-2S] regeneration | [2Fe-1S] desulfurated iron-sulfur cluster + IscS with bound sulfur + IscU scaffold protein => 4 H+ + IscS sulfur acceptor protein + IscU with bound [2Fe-2S] cluster | cytosol | - | - | -
ICYSDS: ISC Cysteine desulfuration | L-Cysteine + IscS sulfur acceptor protein => L-Alanine + IscS with bound sulfur | cytosol | - | WP_093367891.1 | -
I2FE2ST: ISC [2Fe-2S] Transfer | 4 H+ + IscU with bound [2Fe-2S] cluster => [2Fe-2S] iron-sulfur cluster + IscU scaffold protein | cytosol | - | - | -
S2FE2SR: SUF [2Fe-2S] regeneration | [2Fe-1S] desulfurated iron-sulfur cluster + ATP + H2O + SufBCD scaffold complex + SufSE with bound sulfur => ADP + 5 H+ + Phosphate + SufBCD with bound [2Fe-2S] cluster + SufSE sulfur acceptor complex | cytosol | - | WP_093364278.1 and WP_093364283.1 and WP_093364286.1 and WP_093364289.1 and WP_093364293.1 | -
S2FE2SS2: SUF [2Fe-2S] Synthesis II | ATP + FADH2 + 2 Fe2+ + H2O + SufBCD with bound [2Fe-2S] cluster + 2 SufSE with bound sulfur => ADP + FAD + 7 H+ + Phosphate + SufBCD with two bound [2Fe-2S] clusters + 2 SufSE sulfur acceptor complex | cytosol | - | - | -
S4FE4SR: SUF [4Fe-4S] Reduction | FADH2 + 2 H+ + SufBCD with two bound [2Fe-2S] clusters => FAD + SufBCD with bound [4Fe-4S] cluster | cytosol | - | WP_093364278.1 and WP_093364283.1 and WP_093364286.1 | -
S4FE4ST: SUF [4Fe-4S] Transfer | 4 H+ + SufBCD with bound [4Fe-4S] cluster => [4Fe-4S] iron-sulfur cluster + SufBCD scaffold complex | cytosol | - | - | -
FESD1s: Iron-sulfur cluster damage (peroxide, spontaneous) | 2 [4Fe-4S] iron-sulfur cluster + 2 H+ + Hydrogen peroxide => 2 [3Fe-4S] damaged iron-sulfur cluster + 2 Fe3+ + 2 H2O | cytosol | - | none (spontaneous) | -
FESR: Iron-sulfur cluster repair | [3Fe-4S] damaged iron-sulfur cluster + Fe2+ => [4Fe-4S] iron-sulfur cluster | cytosol | - | WP_093366933.1 | -
SCYSDS: SUF Cysteine desulfuration | L-Cysteine + SufSE sulfur acceptor complex => L-Alanine + SufSE with bound sulfur | cytosol | - | WP_093364289.1 and WP_093364293.1 | -
FCLT: Ferrochelatase | Fe2+ + Protoporphyrin => 2 H+ + Protoheme | cytosol | 4.99.1.1 | WP_093365074.1 | -
MOHMT: 3-methyl-2-oxobutanoate hydroxymethyltransferase | 3-Methyl-2-oxobutanoate + H2O + 5,10-Methylenetetrahydrofolate => 2-Dehydropantoate + 5,6,7,8-Tetrahydrofolate | cytosol | 2.1.2.11 | WP_093367834.1 | -
DPR: 2-dehydropantoate 2-reductase | 2-Dehydropantoate + H+ + NADPH => NADP+ + (R)-Pantoate | cytosol | 1.1.1.169 | WP_093366086.1 | -
NADDP: NAD diphosphatase | H2O + NAD+ => AMP + 2 H+ + NMN | cytosol | 3.6.1.9 | WP_093366314.1 | -
NMNAT: Nicotinamide-nucleotide adenylyltransferase | ATP + H+ + NMN => NAD+ + Diphosphate | cytosol | 2.7.7.18 | WP_093365391.1 or WP_093367989.1 | -
NADK: NAD kinase | ATP + NAD+ => ADP + H+ + NADP+ | cytosol | 2.7.1.23 | WP_093367978.1 | -
NADS1: NAD synthase (nh3) | ATP + Deamino-NAD+ + Ammonium => AMP + H+ + NAD+ + Diphosphate | cytosol | 6.3.1.5 | WP_093367186.1 or WP_093367264.1 | -
NNAM: Nicotinamidase | H2O + Nicotinamide => Nicotinate + Ammonium | cytosol | 3.5.1.19 | WP_093365050.1 | -
NAMNPP: Nicotinic acid mononucleotide pyrophosphorylase | ATP + H2O + Nicotinate + 5-Phospho-alpha-D-ribose 1-diphosphate => ADP + Nicotinate D-ribonucleotide + Phosphate + Diphosphate | cytosol | 6.3.4.21 | WP_093365048.1 | -
TMK: Thiamine kinase | ATP + Thiamin => ADP + H+ + Thiamin monophosphate | cytosol | 2.7.1.89 | - | -
TMPK: Thiamine-phosphate kinase | ATP + Thiamin monophosphate => ADP + Thiamine diphosphate | cytosol | 2.7.4.16 | WP_093364310.1 | -
CPPPGO: Coproporphyrinogen oxidase (O2 required) | Coproporphyrinogen III + 2 H+ + O2 => 2 CO2 + 2 H2O + Protoporphyrinogen IX | cytosol | 1.3.3.3 | WP_093366702.1 or WP_093368048.1 | -
PPPGO: Protoporphyrinogen oxidase (aerobic) | 1.5 O2 + Protoporphyrinogen IX => 3 H2O + Protoporphyrin | cytosol | 1.3.3.4 | WP_093365079.1 or WP_093366317.1 or WP_093368339.1 | -
CPPPGO2: Oxygen Independent coproporphyrinogen-III oxidase | 2 S-Adenosyl-L-methionine + Coproporphyrinogen III => 2 CO2 + 2 5'-Deoxyadenosine + 2 L-Methionine + Protoporphyrinogen IX | cytosol | 1.3.99.22 | WP_093368531.1 | -
G1SAT: Glutamate-1-semialdehyde aminotransferase | L-Glutamate 1-semialdehyde <=> 5-Amino-4-oxopentanoate | cytosol | 5.4.3.8 | WP_093365509.1 | -
PPBNGS: Porphobilinogen synthase | 2 5-Amino-4-oxopentanoate => H+ + 2 H2O + Porphobilinogen | cytosol | 4.2.1.24 | WP_093365087.1 | -
HMBS: Hydroxymethylbilane synthase | H2O + 4 Porphobilinogen => Hydroxymethylbilane + 4 Ammonium | cytosol | 4.3.1.8 | WP_093369417.1 | -
UPP3S: Uroporphyrinogen-III synthase | Hydroxymethylbilane => H2O + Uroporphyrinogen III | cytosol | 4.2.1.75 | - | -
UPPDC1: Uroporphyrinogen decarboxylase (uroporphyrinogen III) | 4 H+ + Uroporphyrinogen III => 4 CO2 + Coproporphyrinogen III | cytosol | 4.1.1.37 | WP_093365094.1 | -
GLUTRR: Glutamyl-tRNA reductase | L-Glutamyl-tRNA(Glu) + H+ + NADPH => L-Glutamate 1-semialdehyde + NADP+ + TRNA (Glu) | cytosol | 1.2.1.70 | WP_093369421.1 | -
GLUTRS: Glutamyl-tRNA synthetase | ATP + L-Glutamate + TRNA (Glu) => AMP + L-Glutamyl-tRNA(Glu) + Diphosphate | cytosol | 6.1.1.24 | WP_093368797.1 | -